A KEGG organism pathway
Organism: Leuconostoc suionicum (Prokaryotes > Bacteria > Bacilli > Leuconostoc)
The steps and any description are KEGG's general ones. This genome's genes are matched to them by orthology.

[Reactions]
* 2-Oxoadipate => Glutaryl-CoA. 2-Oxoadipate + CoA + NAD+ <=> Glutaryl-CoA + CO2 + NADH + H+ (R01933, EC 1.2.1.-). Catalysed by dihydrolipoyl dehydrogenase: A6B45_03580.
* Acetoacetyl-CoA => Acetyl-CoA. 2 Acetyl-CoA <=> CoA + Acetoacetyl-CoA (R00238, EC 2.3.1.9). Catalysed by acetyl-CoA C-acetyltransferase: A6B45_03835.

The pathway described above: Tryptophan metabolism - Leuconostoc suionicum
KEGG pathway lsu00380
Class: Metabolism > Amino acid metabolism
